Organism: Oryza sativa Japonica Group
Source: MapMan bin assignment (MapMan store resource 541)

Genes assigned to this bin (2):
- p0c386|ndhi_orysj
- LOC_Os10g21398

MapMan bin: Photosynthesis > photophosphorylation > chlororespiration > NADH dehydrogenase-like (NDH) complex > subcomplex A > component NdhI
Identifier: 1.1.8.1.2.2
Parent bin: Photosynthesis > photophosphorylation > chlororespiration > NADH dehydrogenase-like (NDH) complex > subcomplex A
